Reactions with no subsystem in Paenibacillus durus DSM 1735
Subsystem of EMBL GEMs Paenibacillus durus DSM 1735, a genome-scale metabolic model of Paenibacillus durus DSM 1735. It holds 24 reactions and 24 genes.

- NAD+ + 1-Propanol <-> H+ + NADH + Propanal in the cytosol. Alcohol dehydrogenase (propanol) (EC 1.1.1.202), encoded by WP_042206603.1.
- O-Acetyl-L-serine + Thiosulfate -> Acetate + S-Sulfo-L-cysteine in the cytosol. CYSS2 (EC 2.5.1.47), encoded by WP_042205062.1.
- 2 Reduced glutathione + S-Sulfo-L-cysteine <-> L-Cysteine + Oxidized glutathione + H+ + Sulfite in the cytosol. SCYSSL, no gene assigned.
- L-Cysteine + H+ + NADPH -> L-Alanine + Hydrogen sulfide + NADP+ in the cytosol. Cysteine lyase (nadph), encoded by WP_042209759.1.
- 0.000215957 10-Formyltetrahydrofolate + 0.497466 L-Alanine + 0.000215957 S-Adenosyl-L-methionine + 0.286451 L-Arginine + 0.233442 L-Asparagine + 0.233442 L-Aspartate + 52.4155 ATP + 0.00504062 Calcium + 0.00504062 Chloride + 0.000557809 CoA + 9.68419e-05 Co2+ + 0.129292 CTP + 0.000686609 Cu2+ + 0.0886878 L-Cysteine + 0.0253397 DATP + 0.0261638 DCTP + 0.0261638 DGTP + 0.0253397 DTTP + 0.000215957 FAD + 0.00650293 Fe2+ + 0.00756142 Fe3+ + 0.254849 L-Glutamine + 0.254849 L-Glutamate + 0.59329 Glycine + 0.208303 GTP + 47.0666 H2O + 0.0917461 L-Histidine + 0.281354 L-Isoleucine + 0.189029 Potassium + 0.436303 L-Leucine + 0.332324 L-Lysine + 0.148832 L-Methionine + 0.00840103 Magnesium + 0.000215957 5,10-Methylenetetrahydrofolate + 0.000669178 Mn2+ + 9.68419e-05 Menaquinol 8 + 0.00177318 NAD+ + 0.000432883 NADP+ + 0.179414 L-Phenylalanine + 0.214074 L-Proline + 0.000215957 Pyridoxal 5'-phosphate + 0.000215957 Riboflavin + 0.208977 L-Serine + 0.004201 Sulfate + 0.000215957 5,6,7,8-Tetrahydrofolate + 0.000215957 Thiamine diphosphate + 0.245675 L-Threonine + 0.0550478 L-Tryptophan + 0.133541 L-Tyrosine + 0.0968419 Undecaprenyl-diphospho-N-acetylmuramoyl-(N-acetylglucosamine)-L-ala-D-glu-meso-2,6-diaminopimeloyl-D-ala-D-ala + 0.139553 UTP + 0.409798 L-Valine + 0.000330231 Zinc -> 52.2462 ADP + 52.2462 H+ + 52.242 Phosphate + 0.749462 Diphosphate in the cytosol. Biomass reaction, no gene assigned.
- L-Cysteine + O-Succinyl-L-homoserine -> H+ + Succinate + L Cystathionine in the cytosol. O succinylhomoserine lyase  L cysteine, encoded by WP_042205968.1.
- H2O + L Cystathionine -> 2-Oxobutanoate + L-Cysteine + Ammonium in the cytosol. Cystathionine g lyase, encoded by WP_042205968.1.
- H2O + L Cystathionine -> L-Homocysteine + Ammonium + Pyruvate in the cytosol. Cystathionine b lyase, encoded by WP_042205508.1.
- L-Glutamate + Mercaptopyruvate -> 2-Oxoglutarate + L-Cysteine in the cytosol. Cysteine transaminase irreversible (EC 2.6.1.3), encoded by WP_042208828.1.
- (S)-3-Hydroxydodecanoyl-CoA <-> H2O + Trans Dodec 2 enoyl CoA in the cytosol. 3 hydroxyacyl CoA dehydratase  3 hydroxydodecanoyl CoA, encoded by WP_042206745.1.
- H+ + NADH + 2 NADP+ + Ferredoxin (reduced form 4:2) -> NAD+ + 2 NADPH + Ferredoxin (oxidized form 4:2) in the cytosol. Ferredoxin : nadp reductase, encoded by WP_042208670.1.
- Glutaredoxin (oxidized) + 2 Reduced glutathione -> Glutaredoxin (reduced) + Oxidized glutathione in the cytosol. Glutaredoxin reductase (EC 1.8.4.2), encoded by WP_025690422.1.
- Oxidized glutathione + 2 H2O <-> 2 Reduced glutathione + Hydrogen peroxide in the extracellular space. Glutathione peroxidase, encoded by WP_042205621.1.
- Acetoacetyl-CoA + H+ + NADH <-> NAD+ + S 3 Hydroxybutyryl CoA in the cytosol. 3 hydroxyacyl CoA dehydrogenase  acetoacetyl CoA, encoded by WP_042207267.1.
- S 3 Hydroxybutyryl CoA <-> Crotonoyl-CoA + H2O in the cytosol. 3 hydroxyacyl CoA dehydratase  3 hydroxybutanoyl CoA, encoded by WP_042206745.1.
- Acetoacetyl-CoA + Acetyl-CoA + H2O -> CoA + H+ + Hydroxymethylglutaryl CoA in the cytosol. Hydroxymethylglutaryl CoA synthase (ir) (EC 2.3.3.10), encoded by WP_042206744.1.
- 5-Formamido-1-(5-phospho-D-ribosyl)imidazole-4-carboxamide -> H2O + IMP in the cytosol. IMP cyclohydrolase (EC 3.5.4.10), encoded by WP_042205117.1.
- (S)-2-Acetolactate + H+ + NADPH -> (R)-2,3-Dihydroxy-3-methylbutanoate + NADP+ in the cytosol. Acetohydroxy acid isomeroreductase (EC 1.1.1.86), encoded by WP_042205725.1.
- CoA + NAD+ + 2R 2 Methyl 3 oxopropanoate -> CO2 + NADH + Propanoyl-CoA in the cytosol. Methylmalonate semialdehyde dehydrogenase, encoded by WP_042208673.1.
- Nicotinate D-ribonucleotide + Diphosphate <-> H+ + Nicotinate + 5-Phospho-alpha-D-ribose 1-diphosphate in the cytosol. Nicotinate phosphoribosyltransferase, encoded by WP_042207035.1.
- 16 ATP + 16 H2O + 4 Ferredoxin (reduced form 4:2) + Nitrogen -> 16 ADP + 6 H+ + H2 + 2 Ammonium + 16 Phosphate + 4 Ferredoxin (oxidized form 4:2) in the cytosol. Nitrogenase, encoded by WP_042205352.1 and WP_042205353.1 and WP_042206609.1.
- H+ + NADH + O2 -> Hydrogen peroxide + NAD+ in the cytosol. NADH oxidase (EC 1.6.3.3), encoded by WP_042205104.1 and WP_052409983.1.
- 3-Phospho-D-glyceroyl phosphate + ADP <-> 3-Phospho-D-glycerate + ATP in the cytosol. Phosphoglycerate kinase, encoded by WP_042204673.1.
- 3-Phospho-D-glycerate <-> D-Glycerate 2-phosphate in the cytosol. Phosphoglycerate mutase (EC 5.4.2.12), encoded by WP_042204675.1 or WP_081949457.1.

Genes: WP_042206603.1, WP_042209759.1, WP_042205062.1, WP_042208828.1, WP_042205968.1, WP_042205508.1, WP_042206745.1, WP_042208670.1, WP_025690422.1, WP_042205621.1, WP_042207267.1, WP_042206744.1, WP_042205117.1, WP_042205725.1, WP_042208673.1, WP_042207035.1, WP_042205352.1, WP_042205353.1, WP_042206609.1, WP_042205104.1, WP_052409983.1, WP_042204673.1, WP_042204675.1, WP_081949457.1